One subsystem of AGORA2 Paenibacillus daejeonensis DSM 15491, a genome-scale metabolic model of Paenibacillus daejeonensis DSM 15491, version 2.01: 12 reactions and 21 genes.
Reactions are grouped by the subsystem they have in other AGORA2 strains.

reaction | equation | compartment | EC | gene rule | PMID
Alanine glyoxylate aminotransferase (irreversible) | L-alanine + glyoxylate => Glycine + Pyruvate | cytoplasm | 2.6.1.44 | g.29647.CDS.3940 and g.29647.CDS.3940 | -
Alanine dehydrogenase (EC 1.4.1.1) | L-alanine + H2O + NAD+ <=> H+ + NADH + Ammonium + Pyruvate | cytoplasm | 1.4.1.1 | g.29647.CDS.2072 or g.29647.CDS.4685 | -
Alanine Racemase | L-alanine <=> D-alanine | cytoplasm | 5.1.1.1 | 1122917.3.1140.peg or 1122917.3.2741.peg | -
D-alanine--D-alanine ligase (EC 6.3.2.4) | 2 D-alanine + ATP => ADP + D-Alanyl-D-alanine + H+ + phosphate | cytoplasm | 6.3.2.4 | - | -
D-Amino acid dehydrogenase | D-alanine + FAD + H2O => FADH2 + Ammonium + Pyruvate | cytoplasm | 1.4.99.1 | g.29647.CDS.4838 | -
N-Acetyl-L-Aspartate Amidohydrolase | N-acetyl-L-aspartate(2-) + H2O => Acetate + L-aspartate | cytoplasm | 3.5.1.15 | g.29647.CDS.3595 | -
Argininosuccinate Synthase | L-aspartate + ATP + L-citrulline => AMP + N(omega)-(L-Arginino)succinate + H+ + Diphosphate | cytoplasm | 6.3.4.5 | 1122917.3.1856_23.peg | -
Argininosuccinate Lyase | N(omega)-(L-Arginino)succinate <=> L-arginine + Fumarate | cytoplasm | 4.3.2.1 | 1122917.3.1857_26.peg or 1122917.3.2134_25.peg or 1122917.3.2360_25.peg | -
Asparagine Synthase (Glutamine-Hydrolysing) | L-aspartate + ATP + L-glutamine + H2O => AMP + L-asparagine + L-glutamate + H+ + Diphosphate | cytoplasm | 6.3.5.4 | 1122917.3.6180_11.peg | -
L-Asparagine Amidohydrolase / Cyanoamino Acid Metabolism / Nitrogen Metabolism Ec:3.5.1.1 Ec:3.5.1.38 | L-asparagine + H2O => L-aspartate + Ammonium | cytoplasm | 3.5.1.38 | 1122917.3.3220_15.peg or 1122917.3.3221_15.peg | -
L-aspartase | L-aspartate => Fumarate + Ammonium | cytoplasm | 4.3.1.1 | 1122917.3.peg.4838 or 1122917.3.peg.5513 | -
Aspartate Transaminase | 2-Oxoglutarate + L-aspartate <=> L-glutamate + Oxaloacetate | cytoplasm | 2.6.1.1 | 1122917.3.3512.peg or 1122917.3.3537.peg or 1122917.3.3543.peg or 1122917.3.6272.peg or 1122917.3.994.peg | -

Subsystem: Alanine and aspartate metabolism